A KEGG organism pathway
Organism: Caulobacter flavus (Prokaryotes > Bacteria > Alphaproteobacteria > Caulobacter)
The steps and any description are KEGG's general ones. This genome's genes are matched to them by orthology.

Reactions:
  Fluorene => Fluoren-9-ol. Fluorene + Oxygen + NADH + H+ <=> Fluoren-9-ol + NAD+ + H2O (R05422, EC 1.14.12.12, 1.14.12.-). Catalysed by naphthalene 1,2-dioxygenase ferredoxin component: C1707_18695.
  Fluorene => (+)-(3S,4R)-cis-3,4-Dihydroxy-3,4-dihydrofluorene. Fluorene + Oxygen + NADH + H+ <=> (+)-(3S,4R)-cis-3,4-Dihydroxy-3,4-dihydrofluorene + NAD+ (R05423, EC 1.14.12.12). Catalysed by naphthalene 1,2-dioxygenase ferredoxin component: C1707_18695.
  Anthracene => Anthracene-cis-1,2-dihydrodiol. Anthracene + Oxygen + NADH + H+ <=> Anthracene-cis-1,2-dihydrodiol + NAD+ (R07704, EC 1.14.12.12). Catalysed by naphthalene 1,2-dioxygenase ferredoxin component: C1707_18695.
  Benzo[a]pyrene => Benzo[a]pyrene-cis-9,10-dihydrodiol. Benzo[a]pyrene + Oxygen + NADH + H+ <=> Benzo[a]pyrene-cis-9,10-dihydrodiol + NAD+ (R09159, EC 1.14.12.12). Catalysed by naphthalene 1,2-dioxygenase ferredoxin component: C1707_18695.

This pathway is Polycyclic aromatic hydrocarbon degradation - Caulobacter flavus.
KEGG pathway cfh00624
Class: Metabolism > Xenobiotics biodegradation and metabolism
